Mycolic acid biosynthesis - Chimaeribacter arupi
KEGG pathway caru00074
Organism: Chimaeribacter arupi (Prokaryotes > Bacteria > Enterobacteria > Chimaeribacter)
Projected from a reference pathway through KEGG orthologs, so not all of it need apply to this organism.
Class: Metabolism > Lipid metabolism

Mycolic acids are alpha-alkyl, beta-hydroxy long-chain fatty acids, which are essential components of the cell walls of mycobacteria and related bacteria such as Nocardia and Rhodococcus. The structures of mycolic acids are composed of a meromycolic chain and an alpha-branch. Functional groups and carbon chain lengths vary depending on the genus, species and strain levels of bacteria. Corynebacteria also synthesize mycolic acids, called corynomycolic acids, which are shorter and less modified than mycobacterial mycolic acids. In mycobacteria, the biosynthetic pathway starts with de novo synthesis and elongation of fatty acids by FAS I and FAS II, respectively. FAS II products undergo further elongation, desaturation and modification to produce meromycolic acids, while carboxylation of very-long-chain acyl-CoA further elongated by FAS I yields carboxyacyl-CoA (alpha-branch). Mycolic beta-ketoester formed by condensation of the activated meromycolic chain and the carboxylated acyl chain, upon reduction, leads to the mature mycolate, TMM (trehalose monomycolate). Mycolyltransferase (Ag85) then catalyzes the transfer of a mycolate from TMM to the cell wall arabinogalactan and to other TMMs to form mAGP and TDM (trehalose dimycolate), respectively.

## Reactions
- Malonyl-CoA + Acyl-carrier protein => Malonyl-[acyl-carrier protein]. Malonyl-CoA + Acyl-carrier protein <=> CoA + Malonyl-[acyl-carrier protein] (R01626, EC 2.3.1.39). Catalysed by [acyl-carrier-protein] S-malonyltransferase: fabD (P0E69_12335).
- Apo-[acyl-carrier protein] => Acyl-carrier protein. CoA + Apo-[acyl-carrier protein] <=> Adenosine 3',5'-bisphosphate + Acyl-carrier protein (R01625, EC 2.7.8.7). Catalysed by holo-[acyl-carrier protein] synthase: acpS (P0E69_04855).

## Other genes on the map
- acpP (P0E69_12325): acyl carrier protein [K02078]
- P0E69_20440: acyl carrier protein [K02078]
